MapMan bin: RNA processing > organelle machinery > plastidial mRNA stabilisation > ribonucleoprotein (CP33a)
Species: Daucus carota
Database: MapMan bin assignment (PLAZA 5.0)
Identifier: 16.11.2.3
Parent bin: RNA processing > organelle machinery > plastidial mRNA stabilisation

Genes assigned to this bin (1):
- DCAR_013445
